# Oxidative phosphorylation - Paenibacillus lycopersici
KEGG pathway plyc00190
Organism: Paenibacillus lycopersici (Prokaryotes > Bacteria > Bacilli > Paenibacillus)
Genes are placed on KEGG's reference pathway by orthology. The organism may not use every step.
Class: Metabolism > Energy metabolism

[Reactions]
- Succinate + Quinone => Fumarate + Hydroquinone. Quinone + Succinate <=> Hydroquinone + Fumarate (R02164, EC 1.3.5.1). Catalysed by succinate dehydrogenase flavoprotein subunit: sdhA (GXP70_08900); succinate dehydrogenase iron-sulfur subunit: sdhB (GXP70_08905); succinate dehydrogenase cytochrome b subunit: GXP70_08895.
- Ubiquinone + NADH + H+ => Ubiquinol + NAD+. Ubiquinone + NADH + H+ + 4 H+ <=> Ubiquinol + NAD+ + 4 H+ (R11945, EC 7.1.1.2). Catalysed by NADH-quinone oxidoreductase subunit A: GXP70_28415; NADH-quinone oxidoreductase subunit B: GXP70_28410; NADH-quinone oxidoreductase subunit C: GXP70_28405; NADH-quinone oxidoreductase subunit D: GXP70_28400; NADH-quinone oxidoreductase subunit H: nuoH (GXP70_28395); NADH-quinone oxidoreductase subunit I: nuoI (GXP70_28390); NADH-quinone oxidoreductase subunit J: GXP70_28385; NADH-quinone oxidoreductase subunit K: nuoK (GXP70_28380); NADH-quinone oxidoreductase subunit L: nuoL (GXP70_28375); NADH-quinone oxidoreductase subunit M: GXP70_28370; NADH-quinone oxidoreductase subunit N: GXP70_28365.

[Other genes on the map]
- GXP70_02740: NAD(P)/FAD-dependent oxidoreductase [K03885; EC 1.6.5.9]
- GXP70_08780: NAD(P)/FAD-dependent oxidoreductase [K03885; EC 1.6.5.9]
- GXP70_11825: ubiquinol-cytochrome c reductase iron-sulfur subunit [K03886; EC 7.1.1.8]
- GXP70_13355: Rieske 2Fe-2S domain-containing protein [K03886; EC 7.1.1.8]
- GXP70_11830: cytochrome b6 [K03887; EC 7.1.1.8]
- GXP70_11835: c-type cytochrome [K03888; EC 7.1.1.8]
- cyoE (GXP70_08635): protoheme IX farnesyltransferase [K02257; EC 2.5.1.141]
- cyoD (GXP70_13535): cytochrome o ubiquinol oxidase subunit IV [K02300]
- cyoD (GXP70_14215): cytochrome o ubiquinol oxidase subunit IV [K02300]
- GXP70_06145: cytochrome C oxidase subunit IV [K02277; EC 7.1.1.9]
- GXP70_06140: cytochrome (ubi)quinol oxidase subunit III [K02276; EC 7.1.1.9]
- ctaD (GXP70_06135): cytochrome c oxidase subunit I [K02274; EC 7.1.1.9]
- coxB (GXP70_06130): cytochrome c oxidase subunit II [K02275; EC 7.1.1.9]
- GXP70_10085: cytochrome C oxidase subunit II [K02275; EC 7.1.1.9]
- GXP70_20530: cytochrome C oxidase subunit II [K02275; EC 7.1.1.9]
- GXP70_23585: cytochrome C oxidase subunit II [K02275; EC 7.1.1.9]
- GXP70_08705: heme A synthase [K02259; EC 1.17.99.9]
- GXP70_13525: cytochrome ubiquinol oxidase subunit I [K02827; EC 7.1.1.5]
- GXP70_14205: cytochrome ubiquinol oxidase subunit I [K02827; EC 7.1.1.5]
- GXP70_13520: ubiquinol oxidase subunit II [K02826; EC 7.1.1.5]
- cyoC (GXP70_13530): cytochrome o ubiquinol oxidase subunit III [K02299]
- cyoC (GXP70_14210): cytochrome o ubiquinol oxidase subunit III [K02299]
- cyoA (GXP70_14200): ubiquinol oxidase subunit II [K02297; EC 7.1.1.3]
- GXP70_22585: cytochrome ubiquinol oxidase subunit I [K00425; EC 7.1.1.7]
- GXP70_22590: cytochrome d ubiquinol oxidase subunit II [K00426; EC 7.1.1.7]
- GXP70_28465: F0F1 ATP synthase subunit alpha [K02111; EC 7.1.2.2, 7.2.2.1]
- atpD (GXP70_28455): F0F1 ATP synthase subunit beta [K02112; EC 7.1.2.2, 7.2.2.1]
- atpG (GXP70_28460): ATP synthase F1 subunit gamma [K02115]
- GXP70_28470: F0F1 ATP synthase subunit delta [K02113]
- GXP70_28450: F0F1 ATP synthase subunit epsilon [K02114]
- atpF (GXP70_28475): F0F1 ATP synthase subunit B [K02109]
- atpE (GXP70_28480): F0F1 ATP synthase subunit C [K02110]
- GXP70_06825: manganese-dependent inorganic pyrophosphatase [K15986; EC 3.6.1.1]
- ppaX (GXP70_02145): pyrophosphatase PpaX [K06019; EC 3.6.1.1]
- ppk1 (GXP70_09370): polyphosphate kinase 1 [K00937; EC 2.7.4.1]

[Modules complete in this genome]
- Cytochrome bc1 complex respiratory unit (M00151)
- Cytochrome c oxidase, prokaryotes (M00155)
